Glycogen biosynthesis in Cohnella lupini

Class: Glycan biosynthesis. Proteins placed by automatic annotation (unreviewed entries).

Member: glucose-1-phosphate adenylyltransferase (EC 2.7.7.27). Genes: glgC (DFP95_105144, A0A3D9IJ37)
  alpha-D-glucose 1-phosphate + ATP + H(+) = ADP-alpha-D-glucose + diphosphate [RHEA:12120]
Member: starch synthase (EC 2.4.1.21). Genes: glgA (DFP95_105142, A0A3D9IIU9)
  [(1->4)-alpha-D-glucosyl](n) + ADP-alpha-D-glucose = [(1->4)-alpha-D-glucosyl](n+1) + ADP + H(+) [RHEA:18189]
Other members. Genes: glgB (DFP95_105145, A0A3D9IKU3)
